Lipoic acid metabolism - Vitis riparia (riverbank grape)
KEGG pathway vri00785
Organism: Vitis riparia (riverbank grape) (Eukaryotes > Plants > Eudicots > Grape family)
The steps and any description are KEGG's general ones. This genome's genes are matched to them by orthology.
Class: Metabolism > Metabolism of cofactors and vitamins

Pyruvate oxidation, pyruvate => acetyl-CoA (module M00307, complete in this genome):
Step 1: Pyruvate + Thiamin diphosphate => 2-(alpha-Hydroxyethyl)thiamine diphosphate. Pyruvate + Thiamin diphosphate <=> 2-(alpha-Hydroxyethyl)thiamine diphosphate + CO2 (R00014, EC 1.2.4.1). Catalysed by pyruvate dehydrogenase E1 component subunit alpha: 117915666, 117922231, 117932378; pyruvate dehydrogenase E1 component subunit beta: 117903965, 117913390, 117919833, 117925665.
Step 2: 2-(alpha-Hydroxyethyl)thiamine diphosphate + Enzyme N6-(lipoyl)lysine <=> [Dihydrolipoyllysine-residue acetyltransferase] S-acetyldihydrolipoyllysine + Thiamin diphosphate (R03270, EC 1.2.4.1). Catalysed by pyruvate dehydrogenase E1 component subunit alpha: 117915666, 117922231, 117932378; pyruvate dehydrogenase E1 component subunit beta: 117903965, 117913390, 117919833, 117925665.
Step 3: [Dihydrolipoyllysine-residue acetyltransferase] S-acetyldihydrolipoyllysine => Acetyl-CoA + Enzyme N6-(dihydrolipoyl)lysine. Acetyl-CoA + Enzyme N6-(dihydrolipoyl)lysine <=> CoA + [Dihydrolipoyllysine-residue acetyltransferase] S-acetyldihydrolipoyllysine (R02569, EC 2.3.1.12). Catalysed by pyruvate dehydrogenase E2 component (dihydrolipoyllysine-residue acetyltransferase): 117907742, 117918191, 117922242, 117925731, 117928878.
- Alternative to steps 1-3: Pyruvate => Acetyl-CoA. Pyruvate + CoA + NAD+ <=> Acetyl-CoA + CO2 + NADH + H+ (R00209, EC 1.2.1.104). Catalysed by pyruvate dehydrogenase E1 component subunit alpha: 117915666, 117922231, 117932378; pyruvate dehydrogenase E1 component subunit beta: 117903965, 117913390, 117919833, 117925665; dihydrolipoyl dehydrogenase: 117914863, 117914956, 117929810; pyruvate dehydrogenase E2 component (dihydrolipoyllysine-residue acetyltransferase): 117907742, 117918191, 117922242, 117925731, 117928878.
Step 4: Enzyme N6-(dihydrolipoyl)lysine <=> Enzyme N6-(lipoyl)lysine. Enzyme N6-(dihydrolipoyl)lysine + NAD+ <=> Enzyme N6-(lipoyl)lysine + NADH + H+ (R07618, EC 1.8.1.4). Catalysed by dihydrolipoyl dehydrogenase: 117914863, 117914956, 117929810.

Lipoic acid biosynthesis, plants and bacteria, octanoyl-ACP => dihydrolipoyl-E2/H (module M00881, complete in this genome):
Step 1: Octanoyl-[acp] => [Lipoyl-carrier protein E2]-N6-octanoyl-L-lysine. Octanoyl-[acp] + Lipoyl-carrier protein E2 <=> [Lipoyl-carrier protein E2]-N6-octanoyl-L-lysine + Acyl-carrier protein (R12427, EC 2.3.1.181). Catalysed by lipoyl(octanoyl) transferase: 117918398.
Step 2: [Lipoyl-carrier protein E2]-N6-octanoyl-L-lysine => Enzyme N6-(dihydrolipoyl)lysine. [Lipoyl-carrier protein E2]-N6-octanoyl-L-lysine + [Fe-S] cluster scaffold protein carrying a [4Fe-4S]2+ cluster + 2 S-Adenosyl-L-methionine + 2 Reduced [2Fe-2S] ferredoxin + 8 H+ <=> Enzyme N6-(dihydrolipoyl)lysine + [Fe-S] cluster scaffold protein + 2 Hydrogen sulfide + 4 Fe2+ + 2 L-Methionine + 2 5'-Deoxyadenosine + 2 Oxidized [2Fe-2S] ferredoxin (R12423, EC 2.8.1.8). Catalysed by lipoyl synthase: 117922952, 117923286.
Step 3: From the substrate of step 1: Octanoyl-[acp] => [Glycine cleavage system H]-N6-octanoyl-L-lysine. Octanoyl-[acp] + Glycine cleavage system H <=> [Glycine cleavage system H]-N6-octanoyl-L-lysine + Acyl-carrier protein (R12428, EC 2.3.1.181). Catalysed by lipoyl(octanoyl) transferase: 117918398; lipoyl(octanoyl) transferase 2: 117915965.
Step 4: [Glycine cleavage system H]-N6-octanoyl-L-lysine => Dihydrolipoylprotein. [Glycine cleavage system H]-N6-octanoyl-L-lysine + [Fe-S] cluster scaffold protein carrying a [4Fe-4S]2+ cluster + 2 S-Adenosyl-L-methionine + 2 Reduced [2Fe-2S] ferredoxin + 8 H+ <=> Dihydrolipoylprotein + [Fe-S] cluster scaffold protein + 2 Hydrogen sulfide + 4 Fe2+ + 2 L-Methionine + 2 5'-Deoxyadenosine + 2 Oxidized [2Fe-2S] ferredoxin (R12424, EC 2.8.1.8). Catalysed by lipoyl synthase: 117922952, 117923286.

Glycine cleavage system (module M00621, complete in this genome):
Step 1: Glycine + Lipoylprotein <=> [Protein]-S8-aminomethyldihydrolipoyllysine + CO2 (R03425, EC 1.4.4.2). Catalysed by glycine cleavage system P protein (glycine dehydrogenase): 117912556, 117925023.
Step 2: [Protein]-S8-aminomethyldihydrolipoyllysine + Tetrahydrofolate <=> Dihydrolipoylprotein + 5,10-Methylenetetrahydrofolate + Ammonia (R04125, EC 2.1.2.10). Catalysed by glycine cleavage system T protein (aminomethyltransferase): 117923984.
Step 3: Dihydrolipoylprotein <=> Lipoylprotein. Dihydrolipoylprotein + NAD+ <=> Lipoylprotein + NADH + H+ (R03815, EC 1.8.1.4). Catalysed by dihydrolipoyl dehydrogenase: 117914863, 117914956, 117929810.
Step 4: From the substrate of step 2: Glycine + Tetrahydrofolate => Ammonia + 5,10-Methylenetetrahydrofolate. Glycine + Tetrahydrofolate + NAD+ <=> 5,10-Methylenetetrahydrofolate + Ammonia + CO2 + NADH + H+ (R01221, EC 1.4.1.27). Catalysed by glycine cleavage system P protein (glycine dehydrogenase): 117912556, 117925023; dihydrolipoyl dehydrogenase: 117914863, 117914956, 117929810; glycine cleavage system T protein (aminomethyltransferase): 117923984; glycine cleavage system H protein: 117906991, 117909074, 117927834.

Further reactions:
- Links Enzyme N6-(dihydrolipoyl)lysine + 2-Methylpropanoyl-CoA and [Dihydrolipoyllysine-residue (2-methylpropanoyl)transferase] S-(2-methylpropanoyl)dihydrolipoyllysine. 2-Methylpropanoyl-CoA + Enzyme N6-(dihydrolipoyl)lysine <=> CoA + [Dihydrolipoyllysine-residue (2-methylpropanoyl)transferase] S-(2-methylpropanoyl)dihydrolipoyllysine (R02662, EC 2.3.1.168). Catalysed by 2-oxoisovalerate dehydrogenase E2 component (dihydrolipoyl transacylase): 117914946.
- Links Enzyme N6-(dihydrolipoyl)lysine + (S)-2-Methylbutanoyl-CoA and [Dihydrolipoyllysine-residue (2-methylpropanoyl)transferase] S-(2-methylbutanoyl)dihydrolipoyllysine. (S)-2-Methylbutanoyl-CoA + Enzyme N6-(dihydrolipoyl)lysine <=> CoA + [Dihydrolipoyllysine-residue (2-methylpropanoyl)transferase] S-(2-methylbutanoyl)dihydrolipoyllysine (R03174, EC 2.3.1.168). Catalysed by 2-oxoisovalerate dehydrogenase E2 component (dihydrolipoyl transacylase): 117914946.
- Links Enzyme N6-(dihydrolipoyl)lysine + 3-Methylbutanoyl-CoA and [Dihydrolipoyllysine-residue (2-methylpropanoyl)transferase] S-(3-methylbutanoyl)dihydrolipoyllysine. 3-Methylbutanoyl-CoA + Enzyme N6-(dihydrolipoyl)lysine <=> CoA + [Dihydrolipoyllysine-residue (2-methylpropanoyl)transferase] S-(3-methylbutanoyl)dihydrolipoyllysine (R04097, EC 2.3.1.168). Catalysed by 2-oxoisovalerate dehydrogenase E2 component (dihydrolipoyl transacylase): 117914946.
- 2-Oxoglutarate + Thiamin diphosphate => 3-Carboxy-1-hydroxypropyl-ThPP. 2-Oxoglutarate + Thiamin diphosphate <=> 3-Carboxy-1-hydroxypropyl-ThPP + CO2 (R00621, EC 1.2.4.2). Catalysed by 2-oxoglutarate dehydrogenase E1 component: 117928084.
- 3-Carboxy-1-hydroxypropyl-ThPP + Enzyme N6-(lipoyl)lysine <=> [Dihydrolipoyllysine-residue succinyltransferase] S-succinyldihydrolipoyllysine + Thiamin diphosphate (R03316, EC 1.2.4.2). Catalysed by 2-oxoglutarate dehydrogenase E1 component: 117928084.
- Links Thiamin diphosphate + 3-Methyl-2-oxobutanoic acid and 2-Methyl-1-hydroxypropyl-ThPP. 3-Methyl-2-oxobutanoic acid + Thiamin diphosphate <=> 2-Methyl-1-hydroxypropyl-ThPP + CO2 (R07599, EC 1.2.4.4). Catalysed by 2-oxoisovalerate dehydrogenase E1 component subunit alpha: 117907158; 2-oxoisovalerate dehydrogenase E1 component subunit beta: 117916102.
- Links 2-Methyl-1-hydroxypropyl-ThPP + Enzyme N6-(lipoyl)lysine and Thiamin diphosphate + [Dihydrolipoyllysine-residue (2-methylpropanoyl)transferase] S-(2-methylpropanoyl)dihydrolipoyllysine. 2-Methyl-1-hydroxypropyl-ThPP + Enzyme N6-(lipoyl)lysine <=> [Dihydrolipoyllysine-residue (2-methylpropanoyl)transferase] S-(2-methylpropanoyl)dihydrolipoyllysine + Thiamin diphosphate (R07600, EC 1.2.4.4). Catalysed by 2-oxoisovalerate dehydrogenase E1 component subunit alpha: 117907158; 2-oxoisovalerate dehydrogenase E1 component subunit beta: 117916102.
- Links Thiamin diphosphate + 4-Methyl-2-oxopentanoate and 3-Methyl-1-hydroxybutyl-ThPP. 4-Methyl-2-oxopentanoate + Thiamin diphosphate <=> 3-Methyl-1-hydroxybutyl-ThPP + CO2 (R07601, EC 1.2.4.4). Catalysed by 2-oxoisovalerate dehydrogenase E1 component subunit alpha: 117907158; 2-oxoisovalerate dehydrogenase E1 component subunit beta: 117916102.
- Links 3-Methyl-1-hydroxybutyl-ThPP + Enzyme N6-(lipoyl)lysine and Thiamin diphosphate + [Dihydrolipoyllysine-residue (2-methylpropanoyl)transferase] S-(3-methylbutanoyl)dihydrolipoyllysine. 3-Methyl-1-hydroxybutyl-ThPP + Enzyme N6-(lipoyl)lysine <=> [Dihydrolipoyllysine-residue (2-methylpropanoyl)transferase] S-(3-methylbutanoyl)dihydrolipoyllysine + Thiamin diphosphate (R07602, EC 1.2.4.4). Catalysed by 2-oxoisovalerate dehydrogenase E1 component subunit alpha: 117907158; 2-oxoisovalerate dehydrogenase E1 component subunit beta: 117916102.
- Links Thiamin diphosphate + (S)-3-Methyl-2-oxopentanoic acid and 2-Methyl-1-hydroxybutyl-ThPP. (S)-3-Methyl-2-oxopentanoic acid + Thiamin diphosphate <=> 2-Methyl-1-hydroxybutyl-ThPP + CO2 (R07603, EC 1.2.4.4). Catalysed by 2-oxoisovalerate dehydrogenase E1 component subunit alpha: 117907158; 2-oxoisovalerate dehydrogenase E1 component subunit beta: 117916102.
- Links 2-Methyl-1-hydroxybutyl-ThPP + Enzyme N6-(lipoyl)lysine and Thiamin diphosphate + [Dihydrolipoyllysine-residue (2-methylpropanoyl)transferase] S-(2-methylbutanoyl)dihydrolipoyllysine. 2-Methyl-1-hydroxybutyl-ThPP + Enzyme N6-(lipoyl)lysine <=> [Dihydrolipoyllysine-residue (2-methylpropanoyl)transferase] S-(2-methylbutanoyl)dihydrolipoyllysine + Thiamin diphosphate (R07604, EC 1.2.4.4). Catalysed by 2-oxoisovalerate dehydrogenase E1 component subunit alpha: 117907158; 2-oxoisovalerate dehydrogenase E1 component subunit beta: 117916102.
- [Dihydrolipoyllysine-residue succinyltransferase] S-glutaryldihydrolipoyllysine => Enzyme N6-(dihydrolipoyl)lysine + Glutaryl-CoA. Glutaryl-CoA + Enzyme N6-(dihydrolipoyl)lysine <=> CoA + [Dihydrolipoyllysine-residue succinyltransferase] S-glutaryldihydrolipoyllysine (R02571, EC 2.3.1.61). Catalysed by 2-oxoglutarate dehydrogenase E2 component (dihydrolipoamide succinyltransferase): 117923705.
- [Dihydrolipoyllysine-residue succinyltransferase] S-succinyldihydrolipoyllysine => Succinyl-CoA + Enzyme N6-(dihydrolipoyl)lysine. Succinyl-CoA + Enzyme N6-(dihydrolipoyl)lysine <=> CoA + [Dihydrolipoyllysine-residue succinyltransferase] S-succinyldihydrolipoyllysine (R02570, EC 2.3.1.61). Catalysed by 2-oxoglutarate dehydrogenase E2 component (dihydrolipoamide succinyltransferase): 117923705.

Modules complete in this genome:
- Glycine cleavage system (M00621)
- Pyruvate oxidation, pyruvate => acetyl-CoA (M00307)
- Lipoic acid biosynthesis, plants and bacteria, octanoyl-ACP => dihydrolipoyl-E2/H (M00881)
- Lipoic acid biosynthesis, eukaryotes, octanoyl-ACP => dihydrolipoyl-H (M00882)
